Pectin degradation in Hoeflea marina

Class: Glycan metabolism. Proteins placed by automatic annotation (unreviewed entries).

Sub-pathway: 2-dehydro-3-deoxy-D-gluconate from pectin
Step 4 of 5: 5-dehydro-4-deoxy-D-glucuronate isomerase (EC 5.3.1.17). Genes: kduI (DFR52_102348, A0A317PL66)
  5-dehydro-4-deoxy-D-glucuronate = 3-deoxy-D-glycero-2,5-hexodiulosonate [RHEA:23896]
